Organism: Sphaerimonospora thailandensis. Proteins placed by automatic annotation (unreviewed entries).

Member: phosphogluconate dehydratase (EC 4.2.1.12). Genes: edd (Mth01_07010, A0A8J3VXZ2)
  6-phospho-D-gluconate = 2-dehydro-3-deoxy-6-phospho-D-gluconate + H2O [RHEA:17277]

Pathway: Entner-Doudoroff pathway (carbohydrate metabolism) in Sphaerimonospora thailandensis.
